Organism: Helianthus annuus
Source: MapMan bin assignment (PLAZA 5.0)

IMP inner mitochondrial membrane signal peptidase heterodimer (5):
HanXRQChr01g0005961, HanXRQChr01g0021771, HanXRQChr04g0118291, HanXRQChr11g0342121, HanXRQChr12g0373351

MPP mitochondrial signal peptidase heterodimer (7):
HanXRQChr06g0172091, HanXRQChr08g0211571, HanXRQChr08g0211591, HanXRQChr08g0211871, HanXRQChr10g0319011, HanXRQChr12g0355221, HanXRQChr12g0362991

Preprotein processing peptidase (2):
HanXRQChr04g0110421 HanXRQChr10g0319101

Mitochondrial intermediate peptidase (1):
HanXRQChr08g0223861

Preprotein processing peptidase (2):
HanXRQChr15g0486781 HanXRQChr07g0199121

Peptid degrading peptidase (2):
HanXRQChr07g0196921, HanXRQChr10g0301751

MapMan bin: Protein modification > targeting peptide maturation > mitochondrion
Identifier: 18.11.2
Parent bin: Protein modification > targeting peptide maturation
Child terms with annotated genes: Protein modification > targeting peptide maturation > mitochondrion > IMP inner mitochondrial membrane signal peptidase heterodimer (5); Protein modification > targeting peptide maturation > mitochondrion > MPP mitochondrial signal peptidase heterodimer (7); Protein modification > targeting peptide maturation > mitochondrion > preprotein processing peptidase (ICP55) (2); Protein modification > targeting peptide maturation > mitochondrion > mitochondrial intermediate peptidase (OCT1/MIP) (1); Protein modification > targeting peptide maturation > mitochondrion > preprotein processing peptidase (ATP23) (2); Protein modification > targeting peptide maturation > mitochondrion > targeting peptid degrading peptidase (PreP) (2)
